Organism: Aporhodopirellula sallentina SM41. Proteins placed by automatic annotation (unreviewed entries).

Member: UDP-glucose 4-epimerase (EC 5.1.3.2). Genes: RSSM_04612 (M5TXJ0), RSSM_04961 (M5U6W4)
  UDP-alpha-D-glucose = UDP-alpha-D-galactose [RHEA:22168]

Pathway: galactose metabolism (carbohydrate metabolism) in Aporhodopirellula sallentina SM41.
